Photobacterium_phosphoreum_A12_bc58__testmultiplegenomes.RAST.fbamodel (TheMEMOLab/SalmonMicrobialGenomeAtlas_SMGA): molybdenum cofactor biosynthesis
Organism: Photobacterium phosphoreum
6 reactions and 10 genes.
The model file names no subsystems; reactions are grouped by the subsystem or pathway that their identifiers have in BiGG, VMH, KEGG or MetaCyc, so a group may be only a fragment of its pathway.

1. adenylyltransferase and sulfurtransferase MOCS3, EC 2.7.7.80
   PPi + Carboxyadenylated-MPT-synthases => ATP + MPT Synthases  (cytosol_0)
   Genes: Photobacterium_phosphoreum_A12_bc58__testmultiplegenomes.RAST.CDS.2213

2. thiocarboxylated molybdopterin synthase cyclic pyranopterin monophosphate sulfurtransferase, EC 2.8.1.12
   Molybdopterin + 2 MPT Synthases => H2O + 8-amino-2,12,12-trihydroxy-4,4a,5a,6,9,10,11,11a,12,12a-decahydro-[1,3,2]dioxaphosphinino[4',5':5,6]pyrano[3,2-g]pteridine 2-oxide + 2 Thiocarboxylated-MPT-synthases  (cytosol_0)
   Genes: Photobacterium_phosphoreum_A12_bc58__testmultiplegenomes.RAST.CDS.2956

3. rxn45996_c0, EC 4.6.1.17
   H2O + (8S)-3',8-cyclo-7,8-dihydroguanosine 5'-triphosphate <=> PPi + 8-amino-2,12,12-trihydroxy-4,4a,5a,6,9,10,11,11a,12,12a-decahydro-[1,3,2]dioxaphosphinino[4',5':5,6]pyrano[3,2-g]pteridine 2-oxide  (cytosol_0)
   Genes: Photobacterium_phosphoreum_A12_bc58__testmultiplegenomes.RAST.CDS.2958

4. rxn45425_c0, EC 4.1.99.22
   S-Adenosyl-L-methionine + GTP + A(H2) <=> L-Methionine + H+ + 5'-Deoxyadenosine + an oxidized electron carrier + (8S)-3',8-cyclo-7,8-dihydroguanosine 5'-triphosphate  (cytosol_0)
   Genes: Photobacterium_phosphoreum_A12_bc58__testmultiplegenomes.RAST.CDS.2959

5. ATP:molybdopterin adenylyltransferase, EC 2.7.7.75
   ATP + Molybdopterin <=> PPi + 5'-O-{[({[(5aR,8R,9aR)-2-amino-4-oxo-6-sulfanyl-7-sulfido-3,5,5a,8,9a,10-hexahydro-4H-pyrano[3,2-g]pteridin-8-yl]methoxy}phosphinato)oxy]phosphinato}adenosine  (cytosol_0)
   Genes: Photobacterium_phosphoreum_A12_bc58__testmultiplegenomes.RAST.CDS.4193

6. adenylyl molybdopterin molybdate molybdate transferase AMP forming, EC 2.10.1.1
   H+ + Molybdate + 5'-O-{[({[(5aR,8R,9aR)-2-amino-4-oxo-6-sulfanyl-7-sulfido-3,5,5a,8,9a,10-hexahydro-4H-pyrano[3,2-g]pteridin-8-yl]methoxy}phosphinato)oxy]phosphinato}adenosine => H2O + AMP + Mo-molybdopterin  (cytosol_0)
   Genes: Photobacterium_phosphoreum_A12_bc58__testmultiplegenomes.RAST.CDS.2267 or Photobacterium_phosphoreum_A12_bc58__testmultiplegenomes.RAST.CDS.2268 or Photobacterium_phosphoreum_A12_bc58__testmultiplegenomes.RAST.CDS.2269 or Photobacterium_phosphoreum_A12_bc58__testmultiplegenomes.RAST.CDS.2214 or Photobacterium_phosphoreum_A12_bc58__testmultiplegenomes.RAST.CDS.2215